# Chlorocyclohexane and chlorobenzene degradation - Pseudomonas poae
KEGG pathway ppz00361
Organism: Pseudomonas poae (Prokaryotes > Bacteria > other Gammaproteobacteria > Pseudomonas)
The steps and any description are KEGG's general ones. This genome's genes are matched to them by orthology.
Class: Metabolism > Xenobiotics biodegradation and metabolism

Reactions:
  Chloroacetic acid => Glycolate. Chloroacetic acid + H2O <=> Glycolate + Hydrochloric acid (R05287, EC 3.8.1.2, 3.8.1.3). Catalysed by 2-haloacid dehalogenase: H045_06470, H045_13845; haloacetate dehalogenase: H045_07935.
  4-Chlorocatechol => 3-Chloro-cis,cis-muconate. 4-Chlorocatechol + Oxygen <=> 3-Chloro-cis,cis-muconate (R04258, EC 1.13.11.1). Catalysed by catechol 1,2-dioxygenase: H045_08825.
  3-Chloro-cis,cis-muconate => Protoanemonin. 3-Chloro-cis,cis-muconate <=> Protoanemonin + Hydrochloric acid + CO2 (R05390, EC 5.5.1.1). Catalysed by muconate cycloisomerase: H045_08835.
  Tetrachlorocatechol => Tetrachloro-cis,cis-muconate. Tetrachlorocatechol + Oxygen <=> Tetrachloro-cis,cis-muconate (R09134, EC 1.13.11.1). Catalysed by catechol 1,2-dioxygenase: H045_08825.
